# Carbon fixation in photosynthetic organisms - Arsenophonus apicola ArsBeeUS
KEGG pathway aet00710
Organism: Arsenophonus apicola ArsBeeUS (Prokaryotes > Bacteria > Enterobacteria > Arsenophonus)
Derived from the reference map by orthology, which does not show that the pathway is active here.
Only part of this genome's gene assignments is listed here.
Class: Metabolism > Energy metabolism

CAM (Crassulacean acid metabolism), dark (module M00168, complete in this genome):
(1) Phosphoenolpyruvate + CO2 => Oxaloacetate. Orthophosphate + Oxaloacetate <=> H2O + Phosphoenolpyruvate + CO2 (R00345, EC 4.1.1.31). Catalysed by phosphoenolpyruvate carboxylase: ppc (LDL57_15185).
(2) Oxaloacetate => (S)-Malate. (S)-Malate + NAD+ <=> Oxaloacetate + NADH + H+ (R00342, EC 1.1.1.37). Catalysed by malate dehydrogenase: mdh (LDL57_01285).

Reductive pentose phosphate cycle (Calvin cycle) (module M00165, partly present):
(1) CO2 + D-Ribulose 1,5-bisphosphate => 3-Phospho-D-glycerate. Reaction R00024.
(2) 3-Phospho-D-glycerate => 3-Phospho-D-glyceroyl phosphate. ATP + 3-Phospho-D-glycerate <=> ADP + 3-Phospho-D-glyceroyl phosphate (R01512, EC 2.7.2.3). Catalysed by phosphoglycerate kinase: pgk (LDL57_03070).
(3) 3-Phospho-D-glyceroyl phosphate => D-Glyceraldehyde 3-phosphate. D-Glyceraldehyde 3-phosphate + Orthophosphate + NAD+ <=> 3-Phospho-D-glyceroyl phosphate + NADH + H+ (R01061, EC 1.2.1.12). Catalysed by glyceraldehyde 3-phosphate dehydrogenase (phosphorylating): gapA (LDL57_07590).
(4) D-Glyceraldehyde 3-phosphate <=> Glycerone phosphate (R01015, EC 5.3.1.1). Catalysed by triosephosphate isomerase (TIM): tpiA (LDL57_15285).
(5) D-Glyceraldehyde 3-phosphate + Glycerone phosphate => D-Fructose 1,6-bisphosphate. D-Fructose 1,6-bisphosphate <=> Glycerone phosphate + D-Glyceraldehyde 3-phosphate (R01068, EC 4.1.2.13). Catalysed by fructose-bisphosphate aldolase, class II: fbaA (LDL57_03065); fructose-bisphosphate aldolase, class I: fbaB (LDL57_07060).
(6) D-Fructose 1,6-bisphosphate => D-Fructose 6-phosphate. D-Fructose 1,6-bisphosphate + H2O <=> D-Fructose 6-phosphate + Orthophosphate (R00762, EC 3.1.3.11). Catalysed by fructose-1,6-bisphosphatase I: fbp (LDL57_01275).
(7) D-Fructose 6-phosphate + D-Glyceraldehyde 3-phosphate <=> D-Erythrose 4-phosphate + D-Xylulose 5-phosphate (R01067, EC 2.2.1.1). Catalysed by transketolase: tkt (LDL57_03080).
(8) D-Erythrose 4-phosphate + Glycerone phosphate => Sedoheptulose 1,7-bisphosphate. Sedoheptulose 1,7-bisphosphate <=> Glycerone phosphate + D-Erythrose 4-phosphate (R01829, EC 4.1.2.13). Catalysed by fructose-bisphosphate aldolase, class II: fbaA; fructose-bisphosphate aldolase, class I: fbaB.
(9) From the product of step 7: D-Erythrose 4-phosphate + D-Fructose 6-phosphate => Sedoheptulose 7-phosphate + D-Glyceraldehyde 3-phosphate. Sedoheptulose 7-phosphate + D-Glyceraldehyde 3-phosphate <=> D-Erythrose 4-phosphate + D-Fructose 6-phosphate (R08575, EC 2.2.1.2). Catalysed by transaldolase: tal (LDL57_12975).
(10) From the product of step 8: Sedoheptulose 1,7-bisphosphate => Sedoheptulose 7-phosphate. Reaction R01845.
(11) Sedoheptulose 7-phosphate + D-Glyceraldehyde 3-phosphate <=> D-Ribose 5-phosphate + D-Xylulose 5-phosphate (R01641, EC 2.2.1.1). Catalysed by transketolase: tkt.
(12) D-Ribose 5-phosphate <=> D-Ribulose 5-phosphate (R01056, EC 5.3.1.6). Catalysed by ribose 5-phosphate isomerase A: rpiA (LDL57_11610).
(13) From the product of step 11: D-Xylulose 5-phosphate => D-Ribulose 5-phosphate. D-Ribulose 5-phosphate <=> D-Xylulose 5-phosphate (R01529, EC 5.1.3.1). Catalysed by ribulose-phosphate 3-epimerase: rpe (LDL57_00175).
(14) D-Ribulose 5-phosphate => D-Ribulose 1,5-bisphosphate. ATP + D-Ribulose 5-phosphate <=> ADP + D-Ribulose 1,5-bisphosphate (R01523, EC 2.7.1.19). Catalysed by phosphoribulokinase: LDL57_14870.

Further reactions:
Oxaloacetate => Phosphoenolpyruvate. ATP + Oxaloacetate <=> ADP + Phosphoenolpyruvate + CO2 (R00341, EC 4.1.1.49). Catalysed by phosphoenolpyruvate carboxykinase (ATP): pckA (LDL57_00245).
(S)-Malate <=> Pyruvate + CO2. (S)-Malate + NADP+ <=> Pyruvate + CO2 + NADPH + H+ (R00216, EC 1.1.1.40). Catalysed by malate dehydrogenase (oxaloacetate-decarboxylating)(NADP+): LDL57_07235.

Modules complete in this genome:
CAM (Crassulacean acid metabolism), dark (M00168)
